# RNA degradation - Arcanobacterium phocisimile
KEGG pathway apho03018
Organism: Arcanobacterium phocisimile (Prokaryotes > Bacteria > Actinomycetota > Arcanobacterium)
Genes are placed on KEGG's reference pathway by orthology. The organism may not use every step.
Class: Genetic Information Processing > Folding, sorting and degradation

## Genes
JTE88_05445: Rne/Rng family ribonuclease [K08300; EC 3.1.26.12]
eno (JTE88_07765): phosphopyruvate hydratase [K01689; EC 4.2.1.11]
JTE88_03055: polyribonucleotide nucleotidyltransferase [K00962; EC 2.7.7.8]
JTE88_04200: DEAD/DEAH box helicase [K05592; EC 5.6.2.7]
rho (JTE88_01735): transcription termination factor Rho [K03628]
JTE88_03075: ribonuclease J [K12574; EC 3.1.-.-]
JTE88_06495: 6-phosphofructokinase [K00850; EC 2.7.1.11]
dnaK (JTE88_00795): molecular chaperone DnaK [K04043]
groL (JTE88_08050): chaperonin GroEL [K04077; EC 5.6.1.7]
JTE88_08930: CCA tRNA nucleotidyltransferase [K00974; EC 2.7.7.72, 3.1.3.-, 3.1.4.-]
